A KEGG organism pathway
Organism: Thioalkalivibrio nitratireducens (Prokaryotes > Bacteria > other Gammaproteobacteria > Thioalkalivibrio)
The steps and any description are KEGG's general ones. This genome's genes are matched to them by orthology.

Reaction sequence 1:
Step 1: Sulfate <=> Adenylyl sulfate. ATP + Sulfate <=> Diphosphate + Adenylyl sulfate (R00529, EC 2.7.7.4). Catalysed by bifunctional enzyme CysN/CysC: nodQ_[H] (TVNIR_1295); sulfate adenylyltransferase: sat_[H] (TVNIR_3614).
Step 2: Adenylyl sulfate <=> Sulfite. AMP + Sulfite + FAD <=> Adenylyl sulfate + FADH2 (R08553, EC 1.8.99.2). Catalysed by adenylylsulfate reductase, subunit A: TVNIR_3611; adenylylsulfate reductase, subunit B: TVNIR_3612.
Step 3: Sulfite <=> Protein-trisulfide. Protein-trisulfide + NAD+ + 3 H2O <=> Protein dithiol + Sulfite + NADH + H+ (R00861, EC 1.8.1.22). Catalysed by dissimilatory sulfite reductase alpha subunit: TVNIR_0860, TVNIR_1766; dissimilatory sulfite reductase beta subunit: dsrB_[H] (TVNIR_0859), dsvB_[H] (TVNIR_1767); dissimilatory sulfite reductase flavoprotein subunit: TVNIR_0852.
Step 4: Protein-trisulfide <=> Hydrogen sulfide. Hydrogen sulfide + Protein dithiol + 2 p-Benzoquinone <=> Protein-trisulfide + 2 Hydroquinone (R13227, EC 1.8.5.10). Catalysed by [DsrC]-trisulfide reductase subunit M: hmeC_[H] (TVNIR_0854); [DsrC]-trisulfide reductase subunit K: hmeD_[H] (TVNIR_0853); [DsrC]-trisulfide reductase subunit J: TVNIR_0851; [DsrC]-trisulfide reductase subunit O: TVNIR_0850; [DsrC]-trisulfide reductase subunit P: hmeB_[H] (TVNIR_0849).

Further reactions:
- Adenylyl sulfate => 3'-Phosphoadenylyl sulfate. ATP + Adenylyl sulfate <=> ADP + 3'-Phosphoadenylyl sulfate (R00509, EC 2.7.1.25). Catalysed by bifunctional enzyme CysN/CysC: nodQ_[H].
- L-Serine => O-Acetyl-L-serine. L-Serine + Acetyl-CoA <=> O-Acetyl-L-serine + CoA (R00586, EC 2.3.1.30). Catalysed by serine O-acetyltransferase: cysE_[H] (TVNIR_0870).
- Thiosulfate => Sulfate. Thiosulfate + 5 H2O + 8 Ferricytochrome c <=> 2 Sulfate + 8 Ferrocytochrome c + 10 H+ (R10151). Catalysed by L-cysteine S-thiosulfotransferase: TVNIR_3419; L-cysteine S-thiosulfotransferase: TVNIR_3418; S-sulfosulfanyl-L-cysteine sulfohydrolase: yfkN_[H] (TVNIR_3254); sulfur-oxidizing protein SoxY: TVNIR_0077; sulfur-oxidizing protein SoxZ: TVNIR_0076.
- Hydrogen sulfide => Sulfur. Hydrogen sulfide + 2 Ferricytochrome c <=> Sulfur + 2 Ferrocytochrome c + 2 H+ (R09499, EC 1.8.2.3). Catalysed by sulfide dehydrogenase [flavocytochrome c] flavoprotein chain: TVNIR_0256, TVNIR_0551, TVNIR_1543, TVNIR_2750, TVNIR_3790; cytochrome subunit of sulfide dehydrogenase: TVNIR_0257, TVNIR_0552, TVNIR_1542, TVNIR_2749, TVNIR_3789.
- Sulfate <=> Adenylyl sulfate. ADP + Sulfate <=> Orthophosphate + Adenylyl sulfate (R00530, EC 2.7.7.5). Catalysed by sulfate adenylyltransferase (ADP) / ATP adenylyltransferase: TVNIR_1016.
- 3'-Phosphoadenylyl sulfate => Adenylyl sulfate. 3'-Phosphoadenylyl sulfate + H2O <=> Adenylyl sulfate + Orthophosphate (R00508, EC 3.1.3.7). Catalysed by 3'(2'), 5'-bisphosphate nucleotidase: cysQ_[H] (TVNIR_0288).
- O-Succinyl-L-homoserine + Hydrogen sulfide => Succinate + L-Homocysteine. O-Succinyl-L-homoserine + Hydrogen sulfide <=> L-Homocysteine + Succinate (R01288, EC 2.5.1.48, 2.5.1.-). Catalysed by cystathionine gamma-synthase: TVNIR_1701; O-succinylhomoserine sulfhydrylase: metZ_[H] (TVNIR_3184).
- Hydrogen sulfide => Polysulfide. n Hydrogen sulfide + n Quinone <=> Polysulfide + n Hydroquinone (R10152, EC 1.8.5.4). Catalysed by sulfide:quinone oxidoreductase: TVNIR_1180, ndh_[C] (TVNIR_1705), TVNIR_3355.
- Sulfite => Sulfate. Sulfite + Quinone + H2O <=> Sulfate + Hydroquinone (R11487, EC 1.8.5.6). Catalysed by sulfite dehydrogenase (quinone) subunit SoeA: dmsA_[H] (TVNIR_3618); sulfite dehydrogenase (quinone) subunit SoeB: TVNIR_3619; sulfite dehydrogenase (quinone) subunit SoeC: TVNIR_3620.
- Thiosulfate => Sulfite. Thiosulfate + Cyanide ion <=> Sulfite + Thiocyanate (R01931, EC 2.8.1.1). Catalysed by thiosulfate/3-mercaptopyruvate sulfurtransferase: tssA_[H] (TVNIR_0955).
- Thiosulfate <=> Hydrogen sulfide + Sulfite. Thiosulfate + Menaquinol <=> Sulfite + Hydrogen sulfide + Menaquinone (R10149, EC 1.8.5.5). Catalysed by thiosulfate reductase / polysulfide reductase chain A: phsA_[H] (TVNIR_0949).
- Sulfur => Hydrogen sulfide + Sulfite. 4 Sulfur + 4 H2O + Oxygen <=> 2 Hydrogen sulfide + 2 Sulfite (R07365, EC 1.13.11.55). Catalysed by sulfur oxygenase/reductase: TVNIR_1174, TVNIR_2721.
- L-Homoserine => O-Succinyl-L-homoserine. Succinyl-CoA + L-Homoserine <=> CoA + O-Succinyl-L-homoserine (R01777, EC 2.3.1.46). Catalysed by homoserine O-succinyltransferase/O-acetyltransferase: metA_[H] (TVNIR_3633).
- Trithionate + HO- + NAD+ + 2 H2O <=> 3 HSO3- + NADH + H+ (R00295, EC 1.8.1.22). Catalysed by dissimilatory sulfite reductase alpha subunit: TVNIR_0860, TVNIR_1766; dissimilatory sulfite reductase beta subunit: dsrB_[H], dsvB_[H]; dissimilatory sulfite reductase flavoprotein subunit: TVNIR_0852.

Name of this pathway: Sulfur metabolism - Thioalkalivibrio nitratireducens
KEGG pathway tni00920
Class: Metabolism > Energy metabolism

Modules complete in this genome:
- Sulfur oxidation, SOX system, thiosulfate => sulfate (M00595)
- Dissimilatory sulfate reduction, sulfate => H2S (M00596)
- Sulfide oxidation, sulfide => sulfur (M00985)
